A KEGG organism pathway
Organism: Gymnodinialimonas ceratoperidinii (Prokaryotes > Bacteria > Alphaproteobacteria > Gymnodinialimonas)
Projected from a reference pathway through KEGG orthologs, so not all of it need apply to this organism.

Reaction sequence 1
Step 1: Uracil <=> 5,6-Dihydrouracil. 5,6-Dihydrouracil + NAD+ <=> Uracil + NADH + H+ (R00977, EC 1.3.1.1). Catalysed by dihydropyrimidine dehydrogenase (NAD+) subunit PreT: KYE46_08865; dihydropyrimidine dehydrogenase (NAD+) subunit PreA: preA (KYE46_08870).
Step 2: 5,6-Dihydrouracil <=> 3-Ureidopropionate. 5,6-Dihydrouracil + H2O <=> 3-Ureidopropionate (R02269, EC 3.5.2.2). Catalysed by dihydropyrimidinase: KYE46_03110, hydA (KYE46_08900).
Step 3: 3-Ureidopropionate <=> beta-Alanine. 3-Ureidopropionate + H2O <=> beta-Alanine + CO2 + Ammonia (R00905, EC 3.5.1.6). Catalysed by beta-ureidopropionase / N-carbamoyl-L-amino-acid hydrolase: KYE46_08890, KYE46_14090.
Step 4: New starting compound: Thymine => (R)-5,6-Dihydrothymine. (R)-5,6-Dihydrothymine + NAD+ <=> Thymine + NADH + H+ (R11026, EC 1.3.1.1). Catalysed by dihydropyrimidine dehydrogenase (NAD+) subunit PreT: KYE46_08865; dihydropyrimidine dehydrogenase (NAD+) subunit PreA: preA.
Step 5: (R)-5,6-Dihydrothymine => (R)-3-Ureidoisobutyrate. (R)-5,6-Dihydrothymine + H2O <=> (R)-3-Ureidoisobutyrate (R03055, EC 3.5.2.2). Catalysed by dihydropyrimidinase: KYE46_03110, hydA.
Step 6: (R)-3-Ureidoisobutyrate => (R)-3-Amino-2-methylpropanoate. (R)-3-Ureidoisobutyrate + H2O <=> (R)-3-Amino-2-methylpropanoate + CO2 + Ammonia (R04666, EC 3.5.1.6). Catalysed by beta-ureidopropionase / N-carbamoyl-L-amino-acid hydrolase: KYE46_08890, KYE46_14090.

Further reactions
* Propenoyl-CoA <=> 3-Hydroxypropionyl-CoA. 3-Hydroxypropionyl-CoA <=> Propenoyl-CoA + H2O (R03045, EC 4.2.1.17). Catalysed by 3-hydroxyacyl-CoA dehydrogenase / enoyl-CoA hydratase / 3-hydroxybutyryl-CoA epimerase: KYE46_07520.
* 3-Oxopropanoate => Acetyl-CoA. 3-Oxopropanoate + CoA + NAD+ <=> Acetyl-CoA + CO2 + NADH + H+ (R00705, EC 1.2.1.18, 1.2.1.27). Catalysed by malonate-semialdehyde dehydrogenase (acetylating) / methylmalonate-semialdehyde dehydrogenase: KYE46_12080.
* 3-Oxopropanoate => Acetyl-CoA. 3-Oxopropanoate + CoA + NADP+ <=> Acetyl-CoA + CO2 + NADPH + H+ (R00706, EC 1.2.1.18). Catalysed by malonate-semialdehyde dehydrogenase (acetylating) / methylmalonate-semialdehyde dehydrogenase: KYE46_12080.
* 3-Oxopropanoate <=> beta-Alanine. L-Alanine + 3-Oxopropanoate <=> Pyruvate + beta-Alanine (R00907, EC 2.6.1.18). Catalysed by beta-alanine--pyruvate transaminase: KYE46_08215, KYE46_08885.
* 3-Aminopropanal => beta-Alanine. 3-Aminopropanal + NAD+ + H2O <=> beta-Alanine + NADH + H+ (R00904, EC 1.2.1.3). Catalysed by aldehyde dehydrogenase (NAD+): KYE46_02785, KYE46_16565, KYE46_16615.
* 4-Aminobutyraldehyde => 4-Aminobutanoate. 4-Aminobutyraldehyde + NAD+ + H2O <=> 4-Aminobutanoate + NADH + H+ (R02549, EC 1.2.1.3). Catalysed by aldehyde dehydrogenase (NAD+): KYE46_02785, KYE46_16565, KYE46_16615.

Name of this pathway: beta-Alanine metabolism - Gymnodinialimonas ceratoperidinii
KEGG pathway gce00410
Class: Metabolism > Metabolism of other amino acids

Modules complete in this genome
* Pyrimidine degradation, uracil => beta-alanine, thymine => 3-aminoisobutanoate (M00046)
